Organism: Glycine max
Source: MapMan bin assignment (PLAZA 5.0)

Genes assigned to this bin (1):
- LOC100815839 (uncharacterized LOC100815839)

MapMan bin: RNA biosynthesis > organelle machinery > RNA polymerase activities > plastid-encoded RNA polymerase (PEP) complex > regulatory co-factor components > component TAC13
Identifier: 15.6.1.2.3.4
Parent bin: RNA biosynthesis > organelle machinery > RNA polymerase activities > plastid-encoded RNA polymerase (PEP) complex > regulatory co-factor components
